Organism: Rattus norvegicus (translated from human by orthology)
Modification: phosphorylation
Evidence: text mining, prediction, high-throughput screens or automatic expansion of pathway diagrams; not curated as such by hand; the effect may be indirect

Proteins and sites reported downstream:
- Plcg1: Ser1248 [REACH; PMID 12123716]

Upstream protein: Adrb2